D-alanine biosynthesis in Pseudomonas anguilliseptica

Class: Amino-acid biosynthesis. Proteins placed by automatic annotation (unreviewed entries).

Sub-pathway: D-alanine from L-alanine
Step 1 of 1: alanine racemase (EC 5.1.1.1). Genes: SAMN05421553_0714 (A0A1H4RT11), SAMN05421553_1996 (A0A1H4XRC3)
  L-alanine = D-alanine [RHEA:20249]
